# Biotin metabolism - Cellulosimicrobium sp. TH-20
KEGG pathway cet00780
Organism: Cellulosimicrobium sp. TH-20 (Prokaryotes > Bacteria > Actinomycetota > Cellulosimicrobium)
Derived from the reference map by orthology, which does not show that the pathway is active here.
Class: Metabolism > Metabolism of cofactors and vitamins

[Reactions]
  Malonyl-[acp] methyl ester => 3-Ketoglutaryl-[acp] methyl ester. Malonyl-[acp] methyl ester + Malonyl-[acyl-carrier protein] <=> 3-Ketoglutaryl-[acp] methyl ester + CO2 + Acyl-carrier protein (R10115, EC 2.3.1.179). Catalysed by 3-oxoacyl-[acyl-carrier-protein] synthase II: B8281_04795, B8281_10940.
  3-Ketoglutaryl-[acp] methyl ester => 3-Hydroxyglutaryl-[acp] methyl ester. 3-Ketoglutaryl-[acp] methyl ester + NADPH + H+ <=> 3-Hydroxyglutaryl-[acp] methyl ester + NADP+ (R10116, EC 1.1.1.100). Catalysed by 3-oxoacyl-[acyl-carrier protein] reductase: B8281_00945, B8281_18730, B8281_18765.
  Glutaryl-[acp] methyl ester => 3-Ketopimeloyl-[acp] methyl ester. Glutaryl-[acp] methyl ester + Malonyl-[acyl-carrier protein] <=> 3-Ketopimeloyl-[acp] methyl ester + CO2 + Acyl-carrier protein (R10119, EC 2.3.1.179). Catalysed by 3-oxoacyl-[acyl-carrier-protein] synthase II: B8281_04795, B8281_10940.
  3-Ketopimeloyl-[acp] methyl ester => 3-Hydroxypimeloyl-[acp] methyl ester. 3-Ketopimeloyl-[acp] methyl ester + NADPH + H+ <=> 3-Hydroxypimeloyl-[acp] methyl ester + NADP+ (R10120, EC 1.1.1.100). Catalysed by 3-oxoacyl-[acyl-carrier protein] reductase: B8281_00945, B8281_18730, B8281_18765.
  Dethiobiotin => Biotin. Dethiobiotin + Sulfur donor + 2 S-Adenosyl-L-methionine + 2 e- + 2 H+ <=> Biotin + 2 L-Methionine + 2 5'-Deoxyadenosine (R01078, EC 2.8.1.6). Catalysed by biotin synthase: B8281_10520.
  Biotin => Biotinyl-5'-AMP. ATP + Biotin <=> Diphosphate + Biotinyl-5'-AMP (R01074, EC 6.3.4.15). Catalysed by BirA family transcriptional regulator, biotin operon repressor / biotin---[acetyl-CoA-carboxylase] ligase: B8281_16085.
  Biotinyl-5'-AMP => Holo-[carboxylase]. Biotinyl-5'-AMP + Apo-[carboxylase] <=> AMP + Holo-[carboxylase] (R05145, EC 6.3.4.15). Catalysed by BirA family transcriptional regulator, biotin operon repressor / biotin---[acetyl-CoA-carboxylase] ligase: B8281_16085.
